Path2Models BMID000000140497: Starch and sucrose metabolism
Organism: Krokinobacter sp. (strain 4H-3-7-5)
22 reactions and 25 genes.
The model assigns no subsystems; reactions are grouped by the KEGG pathway of their KEGG reaction, so a group may be only a fragment of its pathway. Arrows are two-way because the pipeline did not curate directions.

reaction | equation | compartment | EC | gene rule | PMID
MNXR35757_i: alpha-D-Glucose 6-phosphate ketol-isomerase | beta-D-fructofuranose 6-phosphate(2-) ⇌ alpha-D-glucose 6-phosphate(2-) | intracellular | 5.3.1.9 | Krodi_0874 or MetaCyc_GHAF_888_MONOMER | -
MNXR14890_i: ATP:alpha-D-glucose 6-phosphotransferase | H(+) + alpha-D-glucose 6-phosphate(2-) + ADP ⇌ ATP + alpha-D-glucose | intracellular | 2.7.1.1, 2.7.1.2 | Krodi_2466 | -
MNXR11052_i: sucrose alpha-glucohydrolase | sucrose + H2O ⇌ beta-D-fructofuranose + alpha-D-glucose | intracellular | 3.2.1.20, 3.2.1.21, 3.2.1.22, 3.2.1.26, 3.2.1.48 | Krodi_0279 | -
MNXR14508_i: maltose glucohydrolase | maltose + H2O ⇌ 2 alpha-D-glucose | intracellular | 3.2.1.20 | Krodi_0279 | -
MNXR14893_i: 1,4-alpha-D-Glucan glucohydrolase | starch + H2O ⇌ starch + alpha-D-glucose | intracellular | 3.2.1.10, 3.2.1.3 | Krodi_2864 | -
MNXR59322_i: 1,4-alpha-D-Glucan:1,4-alpha-D-glucan 6-alpha-D-(1,4-alpha-D-glucano)-transferase | linear maltodextrin ⇌ starch | intracellular | 2.4.1.18 | Krodi_0281 | -
MNXR14946_i: 1,4-alpha-D-Glucan glucanohydrolase | starch ⇌ starch + H2O | intracellular | 3.2.1.1 | Krodi_2139 | -
MNXR58100_i: Isomaltose 6-alpha-D-glucanohydrolase | H2O + isomaltose ⇌ D-glucopyranose + alpha-D-glucose | intracellular | 3.2.1.10, 3.2.1.21 | Krodi_2864 | -
MNXR14892_i: alpha-D-Glucose 6-phosphate phosphohydrolase | H2O + alpha-D-glucose 6-phosphate(2-) ⇌ phosphate + alpha-D-glucose | intracellular | 3.1.3.9 | Krodi_2466 | -
MNXR5123_i: alpha,alpha-trehalose glucohydrolase | alpha,alpha-trehalose + H2O ⇌ 2 D-glucopyranose | intracellular | 3.2.1.28 | Krodi_1568 | -
MNXR14845_i: Maltose:phosphate 1-beta-D-glucosyltransferase | maltose + phosphate ⇌ D-glucopyranose + beta-D-glucose 1-phosphate(2-) | intracellular | 2.4.1.8 | Krodi_1437 | -
MNXR6562_i: beta-D-Glucose 1-phosphate 1,6-phosphomutase | beta-D-glucose 1-phosphate(2-) ⇌ beta-D-glucose 6-phosphate(2-) | intracellular | 5.4.2.6 | Krodi_1436 or MetaCyc_GHAF_1456_MONOMER | -
MNXR59801_i: 1,4-alpha-D-Glucan:1,4-alpha-D-glucan 4-alpha-D-glycosyltransferase | maltose ⇌ D-glucopyranose + linear maltodextrin | intracellular | 2.4.1.25 | Krodi_0279 | -
MNXR59368_i: ADP-glucose:1,4-alpha-D-glucan 4-alpha-D-glucosyltransferase | linear maltodextrin + ADP ⇌ ADP-D-glucose + linear maltodextrin | intracellular | 2.4.1.21 | Krodi_0283 or Krodi_0930 | -
MNXR33815_i: ATP:alpha-D-glucose-1-phosphate adenylyltransferase | H(+) + ATP + alpha-D-glucose 1-phosphate(2-) ⇌ diphosphate(3-) + ADP-D-glucose | intracellular | 2.7.7.27 | Krodi_0282 | -
MNXR37123_i: UTP:alpha-D-glucose-1-phosphate uridylyltransferase | H(+) + diphosphate(3-) + UDP-D-glucose(2-) ⇌ H(+) + UTP (3-) + alpha-D-glucose 1-phosphate(2-) | intracellular | 2.7.7.9 | MetaCyc_GHAF_2841_MONOMER | -
MNXR34806_i: sucrose:phosphate alpha-D-glucosyltransferase | sucrose + phosphate ⇌ beta-D-fructofuranose + alpha-D-glucose 1-phosphate(2-) | intracellular | 2.4.1.7 | Krodi_2834 or MetaCyc_GHAF_2888_MONOMER | -
MNXR35952_i: ATP:D-fructose 6-phosphotransferase | H(+) + ADP + beta-D-fructofuranose 6-phosphate(2-) ⇌ beta-D-fructofuranose + ATP | intracellular | 2.7.1.1, 2.7.1.4 | Krodi_1432 or Krodi_1569 | -
MNXR34277_i: alpha-D-Glucose 1-phosphate 1,6-phosphomutase | alpha-D-glucose 6-phosphate(2-) ⇌ alpha-D-glucose 1-phosphate(2-) | intracellular | 5.4.2.10, 5.4.2.2, 5.4.2.5, 5.4.2.6, 5.4.2.8 | MetaCyc_GHAF_50_MONOMER or MetaCyc_GHAF_2870_MONOMER | -
MNXR24865_i: UDP-glucose:NAD+ 6-oxidoreductase | H2O + UDP-D-glucose(2-) + 2 NAD(+) ⇌ 3 H(+) + 2 NADH(2-) + UDP-alpha-D-glucuronate(3-) | intracellular | 1.1.1.22 | Krodi_2783 or MetaCyc_GHAF_2836_MONOMER | -
MNXR5459_i: UDP-glucuronate 4-epimerase | UDP-alpha-D-galacturonate ⇌ UDP-alpha-D-glucuronate(3-) | intracellular | 5.1.3.6 | Krodi_2784 | -
MNXR36197_i: 2,6-beta-D-Fructan fructanohydrolase | H2O + Levan ⇌ Levan | intracellular | 3.2.1.65 | Krodi_1434 | -